Sulfate assimilation in Brachypteracias leptosomus

Class: Sulfur metabolism. Proteins placed by automatic annotation (unreviewed entries).

Other members. Genes: Papss2 (BRALEP_R09347, A0A7L2VAN9)
